TCA cycle, glyoxylate bypass in Siccibacter colletis YSD YN2

Genome GCF_025914095.1 (Gammaproteobacteria); 2 of 2 orthologous groups present.

- AceA, Isocitrate lyase (COG2224; EC 4.1.3.1): KFZ77_RS17905 (WP_264384966.1, 435 aa)
  D-threo-isocitrate = glyoxylate + succinate
- AceB, Malate synthase (COG2225; EC 2.3.3.9): KFZ77_RS17910 (WP_264384967.1, 532 aa)
  glyoxylate + acetyl-CoA + H2O = (S)-malate + CoA + H(+)
